Organism: Carpinus fangiana
Source: MapMan bin assignment (PLAZA 5.0)

Genes assigned to this bin (1):
- Cfa013508

MapMan bin: Cell cycle organisation > mitosis and meiosis > meiotic recombination > DNA strand exchange > RAD51c-XRCC3 accessory DSB repair heterodimer > component XRCC3
Identifier: 13.3.5.4.3.2
Parent bin: Cell cycle organisation > mitosis and meiosis > meiotic recombination > DNA strand exchange > RAD51c-XRCC3 accessory DSB repair heterodimer
